Squalene and cholesterol synthesis in Virgibacillus massiliensis Vm 5
Subsystem of AGORA2 Virgibacillus massiliensis Vm 5, a genome-scale metabolic model of Virgibacillus massiliensis Vm 5, version 2.01. It holds 5 reactions and 6 genes.

reaction | equation | compartment | EC | gene rule | PMID
Hydroxymethylglutaryl CoA synthase | Coenzyme A + proton + Hydroxymethylglutaryl-CoA <-> Acetoacetyl-CoA + Acetyl-CoA + Water | cytosol | 2.3.3.10 | BN990_RS13380 | -
Mevalonate Kinase (ATP) Cytosol | ATP + (R)-mevalonate -> (R)-5-phosphonatomevalonate(3-) + ADP + proton | cytosol | - | BN990_RS17550 | -
Phosphomevalonate Kinase, Cytosol | (R)-5-phosphonatomevalonate(3-) + ATP -> (R)-5-Diphosphomevalonate + ADP | cytosol | - | BN990_RS17540 | -
Diphosphomevalonate Decarboxylase, Cytosol | (R)-5-Diphosphomevalonate + ATP -> ADP + Carbon dioxide + Isopentenyl diphosphate + hydrogenphosphate | cytosol | - | BN990_RS17545 | -
Isopentenyl-Diphosphate D-Isomerase | Isopentenyl diphosphate <-> Dimethylallyl diphosphate | cytosol | 5.3.3.2 | BN990_RS14795 or BN990_RS16015 | -

Genes: BN990_RS17545, BN990_RS13380, BN990_RS14795, BN990_RS16015, BN990_RS17550, BN990_RS17540